One subsystem of AGORA2 Mesorhizobium loti NZP2037, a genome-scale metabolic model of Mesorhizobium loti NZP2037, version 2.01: 31 reactions and 49 genes.
Reactions are grouped by the subsystem they have in other AGORA2 strains.

- 1-Pyrroline-4-hydroxy-2-carboxylate + Water + proton <-> 2,5-Dioxopentanoate + Ammonium in the cytoplasm. 1-Pyrroline-4-hydroxy-2-carboxylate aminohydrolase (decyclizing) (EC 3.5.4.22), encoded by A9174_RS14105 or A9174_RS06110. MetaNetX MNXR93752.
- trans-4-hydroxy-L-proline <-> cis-4-Hydroxy-D-proline in the cytoplasm. trans-4-Hydroxy-L-proline 2-epimerase (EC 5.1.1.8), encoded by A9174_RS06120. MetaNetX MNXR85052.
- 5-Deoxyadenosine + Water -> 5-deoxyribose + Adenine in the cytoplasm. 5-deoxyadenosine nuclosidase, no gene assigned.
- trans-Aconitate + S-Adenosyl-L-methionine -> E-3-carboxy-2-pentenedioate 6-methyl ester + S-Adenosyl-L-homocysteine in the cytoplasm. Trans-aconitate methyltransferase (EC 2.1.1.144), encoded by A9174_RS18230. MetaNetX MNXR441.
- N(2)-acetyl-L-ornithine + 2-Oxoglutarate <-> 2-acetamido-5-oxopentanoate + L-glutamate in the cytoplasm. acetylornithine transaminase (EC 2.6.1.11), encoded by 935546.3.1265_7.peg. MetaNetX MNXR30610.
- ATP + L-glutamate -> ADP + L-Glutamate 5-phosphate in the cytoplasm. glutamate 5-kinase (EC 2.7.2.11), encoded by 935546.3.5205.peg. MetaNetX MNXR32778.
- L-Glutamate 5-phosphate + proton + Nicotinamide adenine dinucleotide phosphate - reduced <-> L-Glutamate 5-semialdehyde + Nicotinamide adenine dinucleotide phosphate + hydrogenphosphate in the cytoplasm. Glutamate-5-semialdehyde dehydrogenase, reversible (EC 1.2.1.41), encoded by 935546.3.5204.peg. MetaNetX MNXR2454.
- N(2)-acetyl-L-ornithine + L-glutamate <-> N-acetyl-L-glutamate(2-) + Ornithine in the cytoplasm. ornithine transacetylase (EC 2.3.1.35), encoded by 935546.3.2242_17.peg or 935546.3.296_17.peg or 935546.3.3697_17.peg or 935546.3.6771_17.peg. MetaNetX MNXR32051.
- N-acetyl-L-glutamate(2-) + ATP -> N-acetyl-L-gamma-glutamyl phosphate(3-) + ADP in the cytoplasm. acetylglutamate kinase (EC 2.7.2.8), encoded by 935546.3.4751_19_1.peg. MetaNetX MNXR382.
- Ornithine -> Ammonium + L-proline in the cytoplasm. ornithine cyclodeaminase (EC 4.3.1.12), encoded by 935546.3.263.peg or 935546.3.2767.peg or 935546.3.2858.peg or 935546.3.3198.peg or 935546.3.3563.peg or 935546.3.4592.peg. MetaNetX MNXR83536.
- Nicotinamide adenine dinucleotide phosphate + L-proline <-> 1-Pyrroline-5-carboxylate + 2 proton + Nicotinamide adenine dinucleotide phosphate - reduced in the cytoplasm. L-ProlineNADP+ 5-oxidoreductase (EC 1.5.1.2), encoded by A9174_RS12925. MetaNetX MNXR7299.
- Nicotinamide adenine dinucleotide + L-proline -> 1-Pyrroline-5-carboxylate + 2 proton + Nicotinamide adenine dinucleotide - reduced in the cytoplasm. L-ProlineNAD+ 5-Oxidoreductase (EC 1.5.1.2, 1.5.99.8), encoded by A9174_RS12925. Rhea 14108; KEGG R01248; MetaNetX MNXR102303.
- Flavin adenine dinucleotide oxidized + L-proline -> 1-Pyrroline-5-carboxylate + Flavin adenine dinucleotide reduced + proton in the cytoplasm. Proline Dehydrogenase (EC 1.5.-.-, 1.5.99.8), encoded by A9174_RS20490. KEGG R10507; MetaNetX MNXR103187.
- 2-Oxoglutarate + Ornithine -> L-Glutamate 5-semialdehyde + L-glutamate in the cytoplasm. ornithine transaminase (EC 2.6.1.13), encoded by A9174_RS20090. MetaNetX MNXR32050.
- agmatinium(2+) + Water -> Putrescine + Urea in the cytoplasm. agmatinase (EC 3.5.3.11), encoded by A9174_RS25175 or A9174_RS26705. MetaNetX MNXR558.
- Water + 2 proton + Urea -> Carbon dioxide + 2 Ammonium in the cytoplasm. urease (EC 3.5.1.5), encoded by (A9174_RS02705 and A9174_RS02690 and A9174_RS02675) or (A9174_RS02720 and A9174_RS02735 and A9174_RS02670 and A9174_RS02725). MetaNetX MNXR84402.
- Allophanate + Water + 3 proton -> 2 Carbon dioxide + 2 Ammonium in the cytoplasm. allophanate hydrolase (EC 3.5.1.54), encoded by A9174_RS13610 and A9174_RS13605. MetaNetX MNXR81667.
- 4-Guanidinobutanamide + Water -> 4-Guanidinobutanoate + Ammonium in the cytoplasm. amidase (EC 3.5.1.4), encoded by A9174_RS08240. MetaNetX MNXR81677.
- Water + 2-Phenylacetamide -> Ammonium + phenylacetate in the cytoplasm. amidase (EC 3.5.1.4), encoded by A9174_RS08240. MetaNetX MNXR81678.
- Acetamide + Water -> Acetate + Ammonium in the cytoplasm. amidase (EC 3.5.1.4), encoded by A9174_RS08240. MetaNetX MNXR81680.
- Acrylamide + Water -> acrylate + Ammonium in the cytoplasm. amidase (EC 3.5.1.4), encoded by A9174_RS08240. MetaNetX MNXR81681.
- L-arginine + Water -> L-citrulline + Ammonium in the cytoplasm. Arginine deiminase (EC 3.5.3.6), encoded by A9174_RS15025. MetaNetX MNXR81722.
- ATP + Carbon dioxide + Ammonium <-> ADP + Carbamoyl phosphate + 2 proton in the cytoplasm. Carbamate kinase (EC 2.7.2.2), encoded by A9174_RS15015 or A9174_RS22190. MetaNetX MNXR81878.
- 2-Oxoglutarate + erythro-4-hydroxy-L-glutamate(1-) -> 4-hydroxy-2-oxoglutarate(2-) + L-glutamate in the cytoplasm. L-Erythro-4-Hydroxyglutamate:2-Oxoglutarate Aminotransferase (EC 2.6.1.1), encoded by A9174_RS00605 or A9174_RS23175 or A9174_RS12020 or A9174_RS24555 or A9174_RS21240 or A9174_RS31290 or A9174_RS05375 or A9174_RS16360. MetaNetX MNXR33771.
- 4-hydroxy-2-oxoglutarate(2-) <-> glyoxylate + Pyruvate in the cytoplasm. 2-dehydro-3-deoxy-phosphogluconate aldolase (EC 4.1.2.14), encoded by A9174_RS09855 and A9174_RS09855. MetaNetX MNXR1487.
- 5-Methylthioadenosine + Water -> 5-Methylthio-D-ribose + Adenine in the cytoplasm. methylthioadenosine nucleosidase (EC 3.2.2.16), encoded by A9174_RS14510 and A9174_RS14510. MetaNetX MNXR3638.
- 5-Methylthio-D-ribose + ATP -> 5-Methylthio-5-deoxy-D-ribose 1-phosphate + ADP + proton in the cytoplasm. 5-methylthioribose kinase (EC 2.7.1.100), encoded by A9174_RS29195. MetaNetX MNXR3651.
- 5-Methylthio-5-deoxy-D-ribose 1-phosphate <-> 5-Methylthio-5-deoxy-D-ribulose 1-phosphate in the cytoplasm. 5-Methylthioribose-1-Phosphate Isomerase (EC 5.3.1.23), encoded by A9174_RS29200. Rhea 19992; KEGG R04420; MetaNetX MNXR101759.
- 5-Methylthioadenosine + hydrogenphosphate -> 5-Methylthio-5-deoxy-D-ribose 1-phosphate + Adenine in the cytoplasm. 5-Methylthioadenosine Phosphorylase (EC 2.4.2.28), encoded by A9174_RS33955. Rhea 11855; KEGG R01402; MetaNetX MNXR101745.
- trans-4-hydroxy-L-proline + Flavin adenine dinucleotide oxidized <-> L-1-Pyrroline-3-hydroxy-5-carboxylate + Flavin adenine dinucleotide reduced + proton in the cytoplasm. Proline dehydrogenase (trans-4-Hydroxy-L-proline) (EC 1.5.99.8), encoded by A9174_RS20490. MetaNetX MNXR85051.
- 2-Oxoglutarate + N2-Succinyl-L-ornithine -> L-glutamate + N2-Succinyl-L-glutamate 5-semialdehyde in the cytoplasm. Succinylornithine transaminase (EC 2.6.1.81), encoded by A9174_RS20090. MetaNetX MNXR32423.

Subsystem: Arginine and proline metabolism